AGORA2 Klebsiella pneumoniae ERR2221116: Ubiquinone and other terpenoid-quinone biosynthesis
Organism: Klebsiella pneumoniae ERR2221116
22 reactions and 16 genes.
Reactions are grouped by the subsystem they have in other AGORA2 strains.

1. oxidoreductase (2OMMBOX), EC 1.14.13.-
   2-Octaprenyl-3-methyl-6-methoxy-1,4-benzoquinone + NADPH + O2 => H2O + NADP+ + 2-Octaprenyl-3-methyl-5-hydroxy-6-methoxy-1,4-benzoquinone  (cytoplasm)
   Genes: ERR2221116.contigs.RAST.CDS.2646

2. 3-demethylubiquinone-9 3-o-methyltransferase (DMQMT2), EC 2.1.1.64
   S-Adenosyl-L-methionine + 2-Octaprenyl-3-methyl-5-hydroxy-6-methoxy-1,4-benzoquinone <=> S-Adenosyl-L-homocysteine + Ubiquinone-8  (cytoplasm)
   Genes: ERR2221116.contigs.RAST.CDS.4066

3. Chorismate pyruvate lyase (CHRPL), EC 4.1.3.40
   chorismate => 4-hydroxybenzoate + Pyruvate  (cytoplasm)
   Genes: ERR2221116.contigs.RAST.CDS.2882

4. Hydroxybenzoate octaprenyltransferase (HBZOPT), EC 2.5.1.39
   4-hydroxybenzoate + all-trans-Octaprenyl diphosphate => 3-Octaprenyl-4-hydroxybenzoate + Diphosphate  (cytoplasm)
   Genes: ERR2221116.contigs.RAST.CDS.2883

5. Octaprenyl-hydroxybenzoate decarboxylase (OPHBDC), EC 4.1.1.-
   3-Octaprenyl-4-hydroxybenzoate + H+ => 2-Octaprenylphenol + CO2  (cytoplasm)
   Genes: ERR2221116.contigs.RAST.CDS.257 or ERR2221116.contigs.RAST.CDS.1392 or ERR2221116.contigs.RAST.CDS.4001

6. R04987 (NOPHMO), EC 1.14.13.-
   2-Octaprenylphenol + H+ + NADPH + O2 => 2-Octaprenyl-6-hydroxyphenol + H2O + NADP+  (cytoplasm)
   Genes: ERR2221116.contigs.RAST.CDS.264

7. 2-octaprenyl-6-hydroxyphenol methylase (OHPHM), EC 2.1.1.222, 2.1.1.64
   2-Octaprenyl-6-hydroxyphenol + S-Adenosyl-L-methionine => 2-Octaprenyl-6-methoxyphenol + S-Adenosyl-L-homocysteine + H+  (cytoplasm)
   Genes: ERR2221116.contigs.RAST.CDS.4066

8. 2-octaprenyl-6-methoxyphenol hydroxylase (2OMPHH), EC 1.14.13.-
   2-Octaprenyl-6-methoxyphenol + O2 => 2-Octaprenyl-6-methoxy-1,4-benzoquinone + H2O  (cytoplasm)
   Genes: ERR2221116.contigs.RAST.CDS.1578

9. 2-octaprenyl-6-methoxyphenol hydroxylase (anaerobic) (OMPHHX3), EC 1.14.13.-
   2-Octaprenyl-6-methoxyphenol + 2 ATP + 3 H2O + NAD+ => 2-Octaprenyl-6-methoxy-1,4-benzoquinol + 2 ADP + 3 H+ + NADH + 2 phosphate  (cytoplasm)

10. 2-Octaprenyl-6-methoxy-benzoquinol methylase (OMBZLM), EC 2.1.1.201
   2-Octaprenyl-6-methoxy-1,4-benzoquinol + S-Adenosyl-L-methionine => 2-Octaprenyl-3-methyl-6-methoxy- 1,4-benzoquinol + S-Adenosyl-L-homocysteine + H+  (cytoplasm)

11. 2-Octaprenyl-3-methyl-6-methoxy-1,4-benzoquinol hydroxylase (anaerobic) (OMMBLHX3), EC 1.14.13.-
   2-Octaprenyl-3-methyl-6-methoxy- 1,4-benzoquinol + 2 ATP + 3 H2O + NAD+ => 2-Octaprenyl-3-methyl-5-hydroxy-6-methoxy-1,4-benzoquinol + 2 ADP + 3 H+ + NADH + 2 phosphate  (cytoplasm)

12. 3-Dimethylubiquinonol 3-methyltransferase (DMQMT), EC 2.1.1.64
   2-Octaprenyl-3-methyl-5-hydroxy-6-methoxy-1,4-benzoquinol + S-Adenosyl-L-methionine => S-Adenosyl-L-homocysteine + H+ + Ubiquinol-8  (cytoplasm)

13. 2-Octaprenylphenol hydroxylase (anaerobic) (OPHHX3)
   2-Octaprenylphenol + 2 ATP + 3 H2O + NAD+ => 2-Octaprenyl-6-hydroxyphenol + 2 ADP + 3 H+ + NADH + 2 phosphate  (cytoplasm)

14. isochorismate synthase (ICHORS), EC 5.4.99.6
   chorismate <=> Isochorismate  (cytoplasm)
   Genes: ERR2221116.contigs.RAST.CDS.4042 or ERR2221116.contigs.RAST.CDS.2725 or ERR2221116.contigs.RAST.CDS.4042

15. 2-succinyl-5-enolpyruvyl-6-hydroxy-3-cyclohexene-1-carboxylic-acid synthase (SEPHCHS), EC 2.2.1.9
   2-Oxoglutarate + H+ + Isochorismate => 2-Succinyl-5-enolpyruvyl-6-hydroxy-3-cyclohexene-1-carboxylate + CO2  (cytoplasm)
   Genes: ERR2221116.contigs.RAST.CDS.4043

16. 2-succinyl-6-hydroxy-2,4-cyclohexadiene-1-carboxylate synthase (SHCHCS3), EC 4.2.99.20
   2-Succinyl-5-enolpyruvyl-6-hydroxy-3-cyclohexene-1-carboxylate => 2-Succinyl-6-hydroxy-2,4-cyclohexadiene-1-carboxylate + Pyruvate  (cytoplasm)
   Genes: ERR2221116.contigs.RAST.CDS.4044

17. O-succinylbenzoate-CoA synthase (SUCBZS), EC 4.2.1.-
   2-Succinyl-6-hydroxy-2,4-cyclohexadiene-1-carboxylate => H2O + o-Succinylbenzoate  (cytoplasm)
   Genes: ERR2221116.contigs.RAST.CDS.4046

18. o-succinylbenzoate-CoA ligase (SUCBZL), EC 6.2.1.26
   ATP + CoA + o-Succinylbenzoate => AMP + Diphosphate + O-Succinylbenzoyl-CoA  (cytoplasm)
   Genes: ERR2221116.contigs.RAST.CDS.4047

19. 1,4-dihydroxy-2-naphthoyl-CoA synthase (DHNAS)
   H+ + O-Succinylbenzoyl-CoA => 1,4-Dihydroxy-2-naphthoyl-CoA + H2O  (cytoplasm)
   Genes: ERR2221116.contigs.RAST.CDS.4045

20. naphthoate synthase (NPHS), EC 4.1.3.36
   O-Succinylbenzoyl-CoA => CoA + 1,4-Dihydroxy-2-naphthoate  (cytoplasm)
   Genes: ERR2221116.contigs.RAST.CDS.4045

21. 1,4-dihydroxy-2-naphthoate octaprenyltransferase (DHNAOT4), EC 2.5.1.74
   1,4-Dihydroxy-2-naphthoate + H+ + all-trans-Octaprenyl diphosphate => 2-Demethylmenaquinol 8 + CO2 + Diphosphate  (cytoplasm)

22. S-adenosylmethione:2-demthylmenaquinole methyltransferase (menaquinone 8) (AMMQLT8), EC 2.1.1.163
   2-Demethylmenaquinol 8 + S-Adenosyl-L-methionine => S-Adenosyl-L-homocysteine + H+ + Menaquinol 8  (cytoplasm)